Organism: Helicocarpus griseus UAMH5409. Proteins placed by automatic annotation (unreviewed entries).

Sub-pathway: S-methyl-5-thio-alpha-D-ribose 1-phosphate from S-methyl-5'-thioadenosine (phosphorylase route)
Step 1 of 1: S-methyl-5'-thioadenosine phosphorylase (EC 2.4.2.28). Genes: AJ79_09765 (A0A2B7WHH0)
  S-methyl-5'-thioadenosine + phosphate = 5-(methylsulfanyl)-alpha-D-ribose 1-phosphate + adenine [RHEA:11852]

Sub-pathway: L-methionine from S-methyl-5-thio-alpha-D-ribose 1-phosphate
Step 1 of 6: S-methyl-5-thioribose-1-phosphate isomerase (EC 5.3.1.23). Genes: MRI1 (AJ79_00162, A0A2B7YCD9)
  5-(methylsulfanyl)-alpha-D-ribose 1-phosphate = 5-(methylsulfanyl)-D-ribulose 1-phosphate [RHEA:19989]
Step 2 of 6: methylthioribulose 1-phosphate dehydratase (EC 4.2.1.109). Genes: MDE1 (AJ79_04790, A0A2B7XRP7)
  5-(methylsulfanyl)-D-ribulose 1-phosphate = 5-methylsulfanyl-2,3-dioxopentyl phosphate + H2O [RHEA:15549]
Step 5 of 6: acireductone dioxygenase (Ni(2+)-requiring) (EC 1.13.11.53); acireductone dioxygenase (Fe(2+)-requiring) (EC 1.13.11.54). Genes: ADI1 (AJ79_07579, A0A2B7X1I0)
  1,2-dihydroxy-5-(methylsulfanyl)pent-1-en-3-one + O2 = 3-(methylsulfanyl)propanoate + CO + formate + 2 H(+) [RHEA:14161]
  1,2-dihydroxy-5-(methylsulfanyl)pent-1-en-3-one + O2 = 4-methylsulfanyl-2-oxobutanoate + formate + 2 H(+) [RHEA:24504]

Pathway: L-methionine biosynthesis via salvage pathway (amino-acid biosynthesis) in Helicocarpus griseus UAMH5409.
